Organism: Musa acuminata
Source: BananaCyc enzyme list, placed on PMN pathways by enzyme name (computationally predicted pathway/genome database)

Steps:
1. a (2R,3S,4S)-leucoanthocyanidin + 2-oxoglutarate + dioxygen => a (4S)- 2,3-dehydroflavan-3,4-diol + succinate + CO2 + H2O (EC 1.14.20.4)
   enzyme: anthocyanidin synthase, encoded by MA10_G05270, MA05_G31690, MA11_G22170, MA05_G03850
2. a (4S)- 2,3-dehydroflavan-3,4-diol + H+ => an anthocyanidin with a 3-hydroxy group + H2O (spontaneous)
3. an anthocyanidin with a 3-hydroxy group + 2 NAD(P)H + H+ => a (2R,3R)-flavan-3-ol + 2 NAD(P)+ (EC 1.3.1.77)
   enzyme: anthocyanidin reductase, encoded by MA07_G10520
4. a (2R,3R)-flavan-3-ol + UDP-α-D-glucose => a (2R,3R)-flavan-3-ol-3'-O-glucoside + UDP + H+ (EC 2.4.1)
   no enzyme is linked to this step in the database
5. a (2R,3S,4S)-leucoanthocyanidin + NADPH + H+ => a (2R,3S)-flavan-3-ol + NADP+ + H2O (EC 1.17.1.3)
   enzyme: leucoanthocyanidin reductase, encoded by MA05_G16480
6. a (2R,3S)-flavan-3-ol + UDP-α-D-glucose => a (2R,3S)-flavan-3-ol-3'-O-glucoside + UDP + H+ (EC 2.4.1)
   no enzyme is linked to this step in the database
7. a (2R,3R)-flavan-3-ol-3'-O-glucoside + a (2R,3S)-flavan-3-ol-3'-O-glucoside + dioxygen => a proanthocyanidin + 2 H2O + 2 β-D-glucopyranose
   no enzyme is linked to this step in the database
   follows step 4

Genes (6): MA10_G05270, MA05_G31690, MA11_G22170, MA05_G03850, MA07_G10520, MA05_G16480

Pathway name: proanthocyanidins biosynthesis from flavanols

Identifier: PWY-641
Pathway class: Proanthocyanidin Biosynthesis
Linked pathways: an anthocyanidin -> anthocyanin biosynthesis; (2R,3S,4S)-leucocyanidin -> leucopelargonidin and leucocyanidin biosynthesis; (2R,3S,4S)-leucopelargonidin -> leucopelargonidin and leucocyanidin biosynthesis
Evidence in the reference record: experimental
References: PMID 12376625, 12368498, 11549766, 11283341

Summary (from the reference record of this pathway):
Proanthocyanin biosynthesis occurs in Arabidopsis mainly in the seed coat. Proanthocyanidin is a condensed tannin, or polymeric flavonol.
